A KEGG organism pathway
Organism: Thalassococcus sp. S3 (Prokaryotes > Bacteria > Alphaproteobacteria > Thalassococcus)
Genes are placed on KEGG's reference pathway by orthology. The organism may not use every step.

[Reaction sequence 1 (genes listed for only part of it)]
Step 1: Sulfur-carrier protein => Adenylyl-[sulfur-carrier protein]. Reaction R07459. No gene is listed for this step.
Step 2: Adenylyl-[sulfur-carrier protein] => Thiocarboxy-[sulfur-carrier protein]. Reaction R07461. No gene is listed for this step.
Step 3: New starting compound: Glycine => Iminoglycine. Glycine + Oxygen <=> Iminoglycine + Hydrogen peroxide (R07463, EC 1.4.3.19). Catalysed by glycine oxidase: CFI11_17710, CFI11_18060.
Step 4: 1-Deoxy-D-xylulose 5-phosphate + Iminoglycine + Thiocarboxy-[sulfur-carrier protein] => 2-[(2R,5Z)-2-Carboxy-4-methylthiazol-5(2H)-ylidene]ethyl phosphate. 1-Deoxy-D-xylulose 5-phosphate + Iminoglycine + Thiocarboxy-[sulfur-carrier protein] <=> 2-[(2R,5Z)-2-Carboxy-4-methylthiazol-5(2H)-ylidene]ethyl phosphate + Sulfur-carrier protein + 2 H2O (R10247, EC 2.8.1.10). Catalysed by thiazole synthase: CFI11_17720.
Step 5: 2-[(2R,5Z)-2-Carboxy-4-methylthiazol-5(2H)-ylidene]ethyl phosphate => 2-(2-Carboxy-4-methylthiazol-5-yl)ethyl phosphate. Reaction R09977. No gene is listed for this step.
Step 6: New starting compound: Aminoimidazole ribotide => 4-Amino-2-methyl-5-(phosphooxymethyl)pyrimidine. Aminoimidazole ribotide + S-Adenosyl-L-methionine <=> 4-Amino-2-methyl-5-(phosphooxymethyl)pyrimidine + 5'-Deoxyadenosine + L-Methionine + Formate + CO (R03472, EC 4.1.99.17). Catalysed by phosphomethylpyrimidine synthase: CFI11_17705.
Step 7: 4-Amino-2-methyl-5-(phosphooxymethyl)pyrimidine => 4-Amino-5-hydroxymethyl-2-methylpyrimidine diphosphate. ATP + 4-Amino-2-methyl-5-(phosphooxymethyl)pyrimidine <=> ADP + 4-Amino-5-hydroxymethyl-2-methylpyrimidine diphosphate (R04509, EC 2.7.4.7). Catalysed by hydroxymethylpyrimidine/phosphomethylpyrimidine kinase: thiD (CFI11_16930).
Step 8: 4-Amino-5-hydroxymethyl-2-methylpyrimidine diphosphate + 2-(2-Carboxy-4-methylthiazol-5-yl)ethyl phosphate => Thiamin monophosphate. 4-Amino-5-hydroxymethyl-2-methylpyrimidine diphosphate + 2-(2-Carboxy-4-methylthiazol-5-yl)ethyl phosphate <=> Thiamin monophosphate + Diphosphate + CO2 (R10712, EC 2.5.1.3). Catalysed by thiamine-phosphate pyrophosphorylase: CFI11_11140, CFI11_17725.
Step 9: Thiamin monophosphate => Thiamin diphosphate. Reaction R00617. No gene is listed for this step.

[Reaction sequence 2 (genes listed for only part of it)]
Step 1: 5-(2-Hydroxyethyl)-4-methylthiazole => 4-Methyl-5-(2-phosphooxyethyl)thiazole. Reaction R04448. No gene is listed for this step.
Step 2: New starting compound: 4-Amino-5-hydroxymethyl-2-methylpyrimidine => 4-Amino-2-methyl-5-(phosphooxymethyl)pyrimidine. ATP + 4-Amino-5-hydroxymethyl-2-methylpyrimidine <=> ADP + 4-Amino-2-methyl-5-(phosphooxymethyl)pyrimidine (R03471, EC 2.7.1.49). Catalysed by hydroxymethylpyrimidine/phosphomethylpyrimidine kinase: thiD.
Step 3: 4-Amino-2-methyl-5-(phosphooxymethyl)pyrimidine => 4-Amino-5-hydroxymethyl-2-methylpyrimidine diphosphate. Reaction R04509 (thiD), as in step 7 of reaction sequence 1.
Step 4: 4-Amino-5-hydroxymethyl-2-methylpyrimidine diphosphate + 4-Methyl-5-(2-phosphooxyethyl)thiazole => Thiamin monophosphate. 4-Amino-5-hydroxymethyl-2-methylpyrimidine diphosphate + 4-Methyl-5-(2-phosphooxyethyl)thiazole <=> Diphosphate + Thiamin monophosphate (R03223, EC 2.5.1.3). Catalysed by thiamine-phosphate pyrophosphorylase: CFI11_11140, CFI11_17725.

[Further reactions]
  Thiamin monophosphate => Thiamine. Thiamin monophosphate + H2O <=> Thiamine + Orthophosphate (R02135, EC 3.1.3.1). Catalysed by alkaline phosphatase: CFI11_04495.
  Thiamine => Thiamin diphosphate. ATP + Thiamine <=> AMP + Thiamin diphosphate (R00619, EC 2.7.6.2). Catalysed by thiamine pyrophosphokinase: CFI11_16220.
  Thiamin diphosphate => Thiamin triphosphate. Thiamin diphosphate + ADP <=> Thiamin triphosphate + AMP (R11319, EC 2.7.4.3). Catalysed by adenylate kinase: CFI11_02710, CFI11_14325.
  D-Glyceraldehyde 3-phosphate + Pyruvate => 1-Deoxy-D-xylulose 5-phosphate. Pyruvate + D-Glyceraldehyde 3-phosphate <=> 1-Deoxy-D-xylulose 5-phosphate + CO2 (R05636, EC 2.2.1.7). Catalysed by 1-deoxy-D-xylulose-5-phosphate synthase: dxs (CFI11_00755), dxs (CFI11_23595).
  [Enzyme]-cysteine + L-Cysteine => [Enzyme]-S-sulfanylcysteine. [Enzyme]-cysteine + L-Cysteine <=> [Enzyme]-S-sulfanylcysteine + L-Alanine (R07460, EC 2.8.1.7). Catalysed by cysteine desulfurase: CFI11_11300.

Name of this pathway: Thiamine metabolism - Thalassococcus sp. S3
KEGG pathway thaa00730
Class: Metabolism > Metabolism of cofactors and vitamins
